GMP biosynthesis in Falsigemmobacter faecalis

Class: Purine metabolism. Proteins placed by automatic annotation (unreviewed entries).

Sub-pathway: GMP from XMP (L-Gln route)
Step 1 of 1: GMP synthase (glutamine-hydrolyzing) (EC 6.3.5.2). Genes: guaA (EG244_13215, A0A3P3DLG3)
  XMP + L-glutamine + ATP + H2O = GMP + L-glutamate + AMP + diphosphate + 2 H(+) [RHEA:11680]
